Cell division > meiotic recombination > meiotic crossover > class II interference-insensitive crossover pathway > MUS81-independent pathway
Spirodela polyrhiza, MapMan bin assignment (MapMan store resource 545)

Identifier: 13.3.5.2.2
Parent bin: Cell division > meiotic recombination > meiotic crossover > class II interference-insensitive crossover pathway
Child terms with annotated genes: Cell division > meiotic recombination > meiotic crossover > class II interference-insensitive crossover pathway > MUS81-independent pathway > endonuclease (FAN1) (1); Cell division > meiotic recombination > meiotic crossover > class II interference-insensitive crossover pathway > MUS81-independent pathway > meiotic crossover formation factor (FANCD2) (1); Cell division > meiotic recombination > meiotic crossover > class II interference-insensitive crossover pathway > MUS81-independent pathway > crosslink repair helicase (HRQ1) (2)

Cell division > meiotic recombination > meiotic crossover > class II interference-insensitive crossover pathway > MUS81-independent pathway > endonuclease (FAN1) (1):
- spipo4g0042100

Cell division > meiotic recombination > meiotic crossover > class II interference-insensitive crossover pathway > MUS81-independent pathway > meiotic crossover formation factor (FANCD2) (1):
spipo5g0039600

Cell division > meiotic recombination > meiotic crossover > class II interference-insensitive crossover pathway > MUS81-independent pathway > crosslink repair helicase (HRQ1) (2):
spipo2g0080700, spipo2g0080800
